Aromatic Compound degradation in Leptothrix cholodnii SP 6
Subsystem of EMBL GEMs Leptothrix cholodnii SP 6, a genome-scale metabolic model of Leptothrix cholodnii SP 6. It holds 5 reactions and 2 genes.
The model file names no subsystems; reactions are grouped by the subsystem or pathway that their identifiers have in BiGG, VMH, KEGG or MetaCyc, so a group may be only a fragment of its pathway.

1. Benzoate CoA ligase, EC 6.2.1.25
   ATP + CoA + 4 H+ + Benzoate => AMP + Diphosphate + Benzoyl-CoA  (cytosol)
   Genes: WP_012348656.1

2. Benzoylsuccinyl-CoA thiolase
   CoA + 4 H+ + O-Succinylbenzoyl-CoA <=> Succinyl-CoA + Benzoyl-CoA  (cytosol)

3. Succinyl:4-hydroxybenzoate CoA transferase
   4-Hydroxybenzoate + Succinyl-CoA <=> Succinate + 4 hydroxybenoyl CoA  (cytosol)

4. VNDH 2, EC 1.2.1.64
   H2O + NAD+ + 4-Hydroxybenzaldehyde => 4-Hydroxybenzoate + 2 H+ + NADH  (cytosol)
   Genes: WP_012345838.1

5. 4-hydroxybenzoate--coenzyme A ligase, EC 6.2.1.27
   4-Hydroxybenzoate + ATP + CoA => AMP + Diphosphate + 4 hydroxybenoyl CoA  (cytosol)
   Genes: WP_012348656.1